Urea cycle in Tumebacillus algifaecis

Class: Nitrogen metabolism. Proteins placed by automatic annotation (unreviewed entries).

Sub-pathway: L-ornithine and urea from L-arginine
Step 1 of 1: arginase (EC 3.5.3.1). Genes: rocF (CIG75_02475, A0A223CXN5)
  L-arginine + H2O = urea + L-ornithine [RHEA:20569]
